Clusters of the STRING functional association network
Organism: Azoarcus sp. CIB

Porphyrin and chlorophyll metabolism: AKU10418.1 (Phosphoglycerate mutase); cobS (adenosylcobinamide-GDP ribazoletransferase); AKU10420.1 (Nicotinate-nucleotide/dimethylbenzimidazole phosphoribosyltransferase); AKU10423.1 (Cobinamide kinase); AKU10427.1 (cob(I)yrinic acid a,c-diamide adenosyltransferase); AKU10428.1 (uroporphyrinogen-III methylase, c-terminal half); AKU10429.1 (Cobyrinic acid a,c-diamide synthase); AKU10644.1 (uroporphyrin-III C-methyltransferase); hemA (glutamyl-tRNA reductase); hemC (Porphobilinogen deaminase); AKU10697.1 (Uroporphyrinogen III synthase); hemF (Coproporphyrinogen III oxidase); AKU10771.1 (Delta-aminolevulinic acid dehydratase); AKU10804.1 (cob(I)yrinic acid a,c-diamide adenosyltransferase); AKU12204.1 (Porphobilinogen synthase); cobD (Adenosylcobinamide-phosphate synthase); hemH (Ferrochelatase); AKU12984.1 (Oxygen-independent coproporphyrinogen III oxidase); AKU13500.1 (uroporphyrinogen-III methylase siroheme synthase); hemL (Glutamate-1-semialdehyde aminotransferase); AKU13794.1 (Hypothetical protein); AKU13884.1 (Sirohydrochlorin cobaltochelatase, cobalamin (vitamin B12) biosynthesi); cobQ (Cobyric acid synthase); cobD-2 (Adenosylcobinamide-phosphate synthase); AKU14018.1 (L-threonine-O-3-phosphate decarboxylase); AKU14024.1 (Precorrin-4 C11-methyltransferase); AKU14025.1 (Sirohydrochlorin cobaltochelatase, cobalamin (vitamin B12) biosynthesi); AKU14026.1 (precorrin-8X methylmutase); cbiD (cobalt-precorrin-6A synthase); AKU14028.1 (precorrin-6Y C(5,15)-methyltransferase); AKU14029.1 (Precorrin-2 C20-methyltransferase/cobalt-factor II C20-methyltransfera); AKU14030.1 (Putative cobalamin (vitamin B12) biosynthesis CbiG protein); AKU14031.1 (Putative cobalamin (vitamin B12) biosynthesis CbiG protein); AKU14032.1 (Hypothetical protein); AKU14033.1 (Hypothetical protein); AKU14034.1 (precorrin-3B C(17)-methyltransferase); hemE (Uroporphyrinogen decarboxylase)
Cobalamin metabolic process: AKU10418.1 (Phosphoglycerate mutase); cobS (adenosylcobinamide-GDP ribazoletransferase); AKU10420.1 (Nicotinate-nucleotide/dimethylbenzimidazole phosphoribosyltransferase); AKU10423.1 (Cobinamide kinase); AKU10427.1 (cob(I)yrinic acid a,c-diamide adenosyltransferase); AKU10428.1 (uroporphyrinogen-III methylase, c-terminal half); AKU10429.1 (Cobyrinic acid a,c-diamide synthase); AKU10804.1 (cob(I)yrinic acid a,c-diamide adenosyltransferase); cobD (Adenosylcobinamide-phosphate synthase); AKU13884.1 (Sirohydrochlorin cobaltochelatase, cobalamin (vitamin B12) biosynthesi); cobQ (Cobyric acid synthase); cobD-2 (Adenosylcobinamide-phosphate synthase); AKU14018.1 (L-threonine-O-3-phosphate decarboxylase); AKU14024.1 (Precorrin-4 C11-methyltransferase); AKU14025.1 (Sirohydrochlorin cobaltochelatase, cobalamin (vitamin B12) biosynthesi); AKU14026.1 (precorrin-8X methylmutase); cbiD (cobalt-precorrin-6A synthase); AKU14028.1 (precorrin-6Y C(5,15)-methyltransferase); AKU14029.1 (Precorrin-2 C20-methyltransferase/cobalt-factor II C20-methyltransfera); AKU14030.1 (Putative cobalamin (vitamin B12) biosynthesis CbiG protein); AKU14031.1 (Putative cobalamin (vitamin B12) biosynthesis CbiG protein); AKU14034.1 (precorrin-3B C(17)-methyltransferase)
Cobalamin metabolic process: AKU10428.1 (uroporphyrinogen-III methylase, c-terminal half); AKU13884.1 (Sirohydrochlorin cobaltochelatase, cobalamin (vitamin B12) biosynthesi); AKU14024.1 (Precorrin-4 C11-methyltransferase); AKU14025.1 (Sirohydrochlorin cobaltochelatase, cobalamin (vitamin B12) biosynthesi); AKU14026.1 (precorrin-8X methylmutase); cbiD (cobalt-precorrin-6A synthase); AKU14028.1 (precorrin-6Y C(5,15)-methyltransferase); AKU14029.1 (Precorrin-2 C20-methyltransferase/cobalt-factor II C20-methyltransfera); AKU14030.1 (Putative cobalamin (vitamin B12) biosynthesis CbiG protein); AKU14031.1 (Putative cobalamin (vitamin B12) biosynthesis CbiG protein); AKU14034.1 (precorrin-3B C(17)-methyltransferase)
Tetrapyrrole (Corrin/Porphyrin) Methylases, and Hydrolase activity, acting on acid carbon-carbon bonds: AKU14024.1 (Precorrin-4 C11-methyltransferase); AKU14029.1 (Precorrin-2 C20-methyltransferase/cobalt-factor II C20-methyltransfera); AKU14030.1 (Putative cobalamin (vitamin B12) biosynthesis CbiG protein); AKU14031.1 (Putative cobalamin (vitamin B12) biosynthesis CbiG protein); AKU14034.1 (precorrin-3B C(17)-methyltransferase)
Threonine-phosphate decarboxylase activity, and CobB/CobQ-like glutamine amidotransferase domain: AKU10427.1 (cob(I)yrinic acid a,c-diamide adenosyltransferase); AKU10429.1 (Cobyrinic acid a,c-diamide synthase); AKU10804.1 (cob(I)yrinic acid a,c-diamide adenosyltransferase); cobD (Adenosylcobinamide-phosphate synthase); cobQ (Cobyric acid synthase); cobD-2 (Adenosylcobinamide-phosphate synthase); AKU14018.1 (L-threonine-O-3-phosphate decarboxylase)
Protoporphyrinogen IX metabolic process, and Ferrochelatase activity: AKU10644.1 (uroporphyrin-III C-methyltransferase); hemA (glutamyl-tRNA reductase); hemC (Porphobilinogen deaminase); AKU10697.1 (Uroporphyrinogen III synthase); hemF (Coproporphyrinogen III oxidase); AKU10771.1 (Delta-aminolevulinic acid dehydratase); AKU12204.1 (Porphobilinogen synthase); hemH (Ferrochelatase); AKU12984.1 (Oxygen-independent coproporphyrinogen III oxidase); AKU13500.1 (uroporphyrinogen-III methylase siroheme synthase); hemL (Glutamate-1-semialdehyde aminotransferase); AKU13794.1 (Hypothetical protein); hemE (Uroporphyrinogen decarboxylase)
Protoporphyrinogen IX metabolic process, and Siroheme metabolic process: AKU10644.1 (uroporphyrin-III C-methyltransferase); hemA (glutamyl-tRNA reductase); hemC (Porphobilinogen deaminase); AKU10697.1 (Uroporphyrinogen III synthase); AKU10771.1 (Delta-aminolevulinic acid dehydratase); AKU12204.1 (Porphobilinogen synthase); AKU13500.1 (uroporphyrinogen-III methylase siroheme synthase); hemL (Glutamate-1-semialdehyde aminotransferase)
Porphyrin biosynthesis: hemF (Coproporphyrinogen III oxidase); hemH (Ferrochelatase); AKU12984.1 (Oxygen-independent coproporphyrinogen III oxidase); AKU13794.1 (Hypothetical protein); hemE (Uroporphyrinogen decarboxylase)
Mixed, incl. Thiamine pyrophosphate enzyme, central domain, and Methyltransferase domain: AKU11468.1 (Hypothetical protein); AKU11469.1 (Hypothetical protein); AKU11470.1 (Hypothetical protein); AKU11828.1 (Indole-3-pyruvate decarboxylase); AKU11829.1 (Hypothetical protein)
Mixed, incl. Aldehyde catabolic process, and Nitroreductase family: AKU10751.1 (cob(II)yrinic acid a); AKU10914.1 (S-formylglutathione hydrolase); AKU10915.1 (S-(hydroxymethyl)glutathione dehydrogenase/class III alcohol dehydroge); AKU10917.1 (Hypothetical protein); AKU10934.1 (Hypothetical protein); AKU11612.1 (ABC-2 type transporter); AKU11613.1 (ABC-2 type transporter); AKU11614.1 (Hypothetical protein); AKU11836.1 (Nitroreductase); gloB (Hydroxyacylglutathione hydrolase); AKU12309.1 (Lactoylglutathione lyase-like lyase); AKU12414.1 (Glyoxalase family protein); AKU12443.1 (Putative AMP-dependent synthetase and ligase); AKU12444.1 (Hypothetical protein); AKU12445.1 (Phospholipase A2 family protein); AKU12446.1 (IS52, transposase); AKU12725.1 (Hypothetical protein); tadA (Hypothetical protein); AKU12727.1 (Hypothetical protein); AKU13251.1 (Molybdopterin biosynthesis protein MoeY); AKU13525.1 (Lactoylglutathione lyase); AKU13977.1 (Lactoylglutathione lyase); AKU14461.1 (Nitrilotriacetate monooxygenase); AKU14471.1 (Zn-dependent hydrolase)
Mixed, incl. Nitroreductase family, and Glyoxalase/Bleomycin resistance protein/Dioxygenase superfamily: AKU10751.1 (cob(II)yrinic acid a); AKU10934.1 (Hypothetical protein); AKU11612.1 (ABC-2 type transporter); AKU11613.1 (ABC-2 type transporter); AKU11614.1 (Hypothetical protein); AKU11836.1 (Nitroreductase); AKU12309.1 (Lactoylglutathione lyase-like lyase); AKU12414.1 (Glyoxalase family protein); AKU12443.1 (Putative AMP-dependent synthetase and ligase); AKU12444.1 (Hypothetical protein); AKU12445.1 (Phospholipase A2 family protein); AKU12446.1 (IS52, transposase); AKU13251.1 (Molybdopterin biosynthesis protein MoeY); AKU14461.1 (Nitrilotriacetate monooxygenase)
Mixed, incl. YcaO cyclodehydratase, ATP-ad Mg2+-binding, and Nitroreductase family: AKU10934.1 (Hypothetical protein); AKU11612.1 (ABC-2 type transporter); AKU11613.1 (ABC-2 type transporter); AKU11614.1 (Hypothetical protein); AKU11836.1 (Nitroreductase); AKU13251.1 (Molybdopterin biosynthesis protein MoeY)
Mixed, incl. Aldehyde catabolic process, and Ethanol oxidation: AKU10914.1 (S-formylglutathione hydrolase); AKU10915.1 (S-(hydroxymethyl)glutathione dehydrogenase/class III alcohol dehydroge); AKU10917.1 (Hypothetical protein); gloB (Hydroxyacylglutathione hydrolase); AKU13525.1 (Lactoylglutathione lyase); AKU13977.1 (Lactoylglutathione lyase); AKU14471.1 (Zn-dependent hydrolase)
Prosthetic group metabolic process, and Thiamine diphosphate metabolic process: AKU09953.1 (Molybdopterin-guanine dinucleotide biosynthesis protein B); mobA (Molybdopterin-guanine dinucleotide biosynthesis protein A); AKU10281.1 (Thiamine S protein); AKU10308.1 (Molybdate-binding protein); AKU10768.1 (Molybdopterin biosynthesis MOEA protein); AKU10787.1 (Adenylyltransferase); AKU10798.1 (Molybdenum cofactor biosynthesis protein); AKU10996.1 (GAF modulated sigma-54 specific transcriptional regulator, Fis family); AKU10998.1 (Aldehyde ferredoxin oxidoreductase); AKU10999.1 (Putative oxidoreductase); AKU11000.1 (Thiamine S protein); AKU11001.1 (Hypothetical protein); moaC (Molybdenum cofactor biosynthesis protein C); AKU11690.1 (Molybdenum cofactor biosynthesis protein); AKU11750.1 (Molybdenum cofactor biosynthesis protein E); AKU11751.1 (Molybdopterin (MPT) converting factor, subunit 1); AKU11752.1 (MoeA protein); AKU11753.1 (Molybdopterin-guanine dinucleotide biosynthesis protein B); AKU11754.1 (Hypothetical protein); AKU11756.1 (ATPase); AKU12385.1 (Type iv secretory pathway vird2 (relaxase)-related protein); moaA (Molybdenum cofactor biosynthesis protein A); AKU12773.1 (Putative tungsten-containing aldehyde ferredoxin oxidoreductase); AKU13252.1 (Hypothetical protein); thiG (Thiazole synthase); AKU13362.1 (Thiamine biosynthesis protein); AKU13590.1 (Long-chain N-acyl amino acid synthase); thiG-2 (Thiazole synthase); AKU13748.1 (Thiamine biosynthesis protein); AKU13758.1 (Phosphomethylpyrimidine kinase); thiC (Thiamine biosynthesis protein ThiC); thiE (Thiamine-phosphate pyrophosphorylase); AKU13775.1 (Phosphomethylpyrimidine kinase, putative); AKU13835.1 (Long-chain N-acyl amino acid synthase); thiG-3 (Thiazole synthase); AKU14288.1 (Thiamine biosynthesis protein); AKU14397.1 (MoaD family protein); AKU14433.1 (Patatin); AKU14434.1 (hesA/moeB/thiF type protein); AKU14435.1 (Hypothetical protein); AKU14436.1 (Hypothetical protein); AKU14437.1 (Hypothetical protein); AKU14439.1 (Hypothetical protein)
Prosthetic group metabolic process, and Thiamine diphosphate metabolic process: AKU09953.1 (Molybdopterin-guanine dinucleotide biosynthesis protein B); mobA (Molybdopterin-guanine dinucleotide biosynthesis protein A); AKU10281.1 (Thiamine S protein); AKU10308.1 (Molybdate-binding protein); AKU10768.1 (Molybdopterin biosynthesis MOEA protein); AKU10787.1 (Adenylyltransferase); AKU10798.1 (Molybdenum cofactor biosynthesis protein); AKU10996.1 (GAF modulated sigma-54 specific transcriptional regulator, Fis family); AKU10998.1 (Aldehyde ferredoxin oxidoreductase); AKU10999.1 (Putative oxidoreductase); AKU11000.1 (Thiamine S protein); AKU11001.1 (Hypothetical protein); moaC (Molybdenum cofactor biosynthesis protein C); AKU11690.1 (Molybdenum cofactor biosynthesis protein); AKU11750.1 (Molybdenum cofactor biosynthesis protein E); AKU11751.1 (Molybdopterin (MPT) converting factor, subunit 1); AKU11752.1 (MoeA protein); AKU11753.1 (Molybdopterin-guanine dinucleotide biosynthesis protein B); AKU11754.1 (Hypothetical protein); AKU11756.1 (ATPase); moaA (Molybdenum cofactor biosynthesis protein A); AKU12773.1 (Putative tungsten-containing aldehyde ferredoxin oxidoreductase); AKU13252.1 (Hypothetical protein); thiG (Thiazole synthase); AKU13362.1 (Thiamine biosynthesis protein); AKU13590.1 (Long-chain N-acyl amino acid synthase); thiG-2 (Thiazole synthase); AKU13748.1 (Thiamine biosynthesis protein); AKU13758.1 (Phosphomethylpyrimidine kinase); thiC (Thiamine biosynthesis protein ThiC); thiE (Thiamine-phosphate pyrophosphorylase); AKU13775.1 (Phosphomethylpyrimidine kinase, putative); AKU13835.1 (Long-chain N-acyl amino acid synthase); thiG-3 (Thiazole synthase); AKU14288.1 (Thiamine biosynthesis protein); AKU14397.1 (MoaD family protein)
Prosthetic group metabolic process, and Thiamine diphosphate metabolic process: AKU09953.1 (Molybdopterin-guanine dinucleotide biosynthesis protein B); mobA (Molybdopterin-guanine dinucleotide biosynthesis protein A); AKU10281.1 (Thiamine S protein); AKU10308.1 (Molybdate-binding protein); AKU10768.1 (Molybdopterin biosynthesis MOEA protein); AKU10787.1 (Adenylyltransferase); AKU10798.1 (Molybdenum cofactor biosynthesis protein); moaC (Molybdenum cofactor biosynthesis protein C); AKU11690.1 (Molybdenum cofactor biosynthesis protein); AKU11750.1 (Molybdenum cofactor biosynthesis protein E); AKU11751.1 (Molybdopterin (MPT) converting factor, subunit 1); AKU11752.1 (MoeA protein); AKU11753.1 (Molybdopterin-guanine dinucleotide biosynthesis protein B); moaA (Molybdenum cofactor biosynthesis protein A); AKU13252.1 (Hypothetical protein); thiG (Thiazole synthase); AKU13362.1 (Thiamine biosynthesis protein); AKU13590.1 (Long-chain N-acyl amino acid synthase); thiG-2 (Thiazole synthase); AKU13748.1 (Thiamine biosynthesis protein); AKU13758.1 (Phosphomethylpyrimidine kinase); thiC (Thiamine biosynthesis protein ThiC); thiE (Thiamine-phosphate pyrophosphorylase); AKU13775.1 (Phosphomethylpyrimidine kinase, putative); AKU13835.1 (Long-chain N-acyl amino acid synthase); thiG-3 (Thiazole synthase); AKU14288.1 (Thiamine biosynthesis protein); AKU14397.1 (MoaD family protein)
Prosthetic group metabolic process: mobA (Molybdopterin-guanine dinucleotide biosynthesis protein A); AKU10281.1 (Thiamine S protein); AKU10308.1 (Molybdate-binding protein); AKU10768.1 (Molybdopterin biosynthesis MOEA protein); AKU10787.1 (Adenylyltransferase); AKU10798.1 (Molybdenum cofactor biosynthesis protein); moaC (Molybdenum cofactor biosynthesis protein C); AKU11750.1 (Molybdenum cofactor biosynthesis protein E); AKU11751.1 (Molybdopterin (MPT) converting factor, subunit 1); AKU11752.1 (MoeA protein); AKU11753.1 (Molybdopterin-guanine dinucleotide biosynthesis protein B); moaA (Molybdenum cofactor biosynthesis protein A); AKU13252.1 (Hypothetical protein); AKU14397.1 (MoaD family protein)
Molybdenum cofactor biosynthesis, and Molybdopterin guanine dinucleotide synthesis protein B: mobA (Molybdopterin-guanine dinucleotide biosynthesis protein A); AKU10768.1 (Molybdopterin biosynthesis MOEA protein); AKU10798.1 (Molybdenum cofactor biosynthesis protein); moaC (Molybdenum cofactor biosynthesis protein C); AKU11752.1 (MoeA protein); AKU11753.1 (Molybdopterin-guanine dinucleotide biosynthesis protein B); moaA (Molybdenum cofactor biosynthesis protein A)
Sulfur relay system: AKU10281.1 (Thiamine S protein); AKU10787.1 (Adenylyltransferase); AKU11750.1 (Molybdenum cofactor biosynthesis protein E); AKU11751.1 (Molybdopterin (MPT) converting factor, subunit 1); AKU13252.1 (Hypothetical protein); AKU14397.1 (MoaD family protein)
Thiamine diphosphate metabolic process: thiG (Thiazole synthase); AKU13362.1 (Thiamine biosynthesis protein); thiG-2 (Thiazole synthase); AKU13748.1 (Thiamine biosynthesis protein); AKU13758.1 (Phosphomethylpyrimidine kinase); thiC (Thiamine biosynthesis protein ThiC); thiE (Thiamine-phosphate pyrophosphorylase); AKU13775.1 (Phosphomethylpyrimidine kinase, putative); AKU13835.1 (Long-chain N-acyl amino acid synthase); thiG-3 (Thiazole synthase); AKU14288.1 (Thiamine biosynthesis protein)
Thiazole synthase activity, and Thiazole metabolic process: thiG (Thiazole synthase); AKU13362.1 (Thiamine biosynthesis protein); thiG-2 (Thiazole synthase); AKU13748.1 (Thiamine biosynthesis protein); thiG-3 (Thiazole synthase); AKU14288.1 (Thiamine biosynthesis protein)
Aldehyde ferredoxin oxidoreductase, domains 2 & 3, and Thiazole synthase activity: AKU10998.1 (Aldehyde ferredoxin oxidoreductase); AKU10999.1 (Putative oxidoreductase); AKU11000.1 (Thiamine S protein); AKU11001.1 (Hypothetical protein); AKU12773.1 (Putative tungsten-containing aldehyde ferredoxin oxidoreductase)
Mixed, incl. Protein of unknown function (DUF3275), and ThiF family: AKU14433.1 (Patatin); AKU14434.1 (hesA/moeB/thiF type protein); AKU14435.1 (Hypothetical protein); AKU14437.1 (Hypothetical protein); AKU14439.1 (Hypothetical protein)
Mixed, incl. FAD dependent oxidoreductase, and Ferrous iron transport protein B: mnmG (tRNA uridine 5-carboxymethylaminomethyl modification protein GidA); rsmG (16S rRNA methyltransferase); AKU09984.1 (Chromosome partitioning protein para); AKU09985.1 (ParB-like partition protein); mnmE (tRNA modification GTPase)
Mixed, incl. CBS domain, and Sodium:solute symporter family: AKU10282.1 (BNR repeat-containing glycosyl hydrolase); AKU10283.1 (Putative signal peptide protein); AKU10309.1 (Hypothetical protein); AKU10314.1 (Sodium/solute symporter); AKU10682.1 (Hypothetical protein); AKU10683.1 (Acetate permease); AKU10938.1 (Hypothetical protein); AKU11100.1 (GCN5-related N-acetyltransferase); AKU11155.1 (Putative signal transduction protein); AKU11156.1 (Hypothetical protein); AKU11187.1 (Putative inosine-5-monophosphate dehydrogenase related protein); AKU11188.1 (Na+/alanine symporter); AKU11189.1 (Transcriptional regulator, TyrR); AKU11190.1 (Hypothetical protein); AKU11192.1 (Hypothetical protein); AKU11193.1 (CBS domain containing protein); AKU11235.1 (solute:Na+ symporter); AKU11867.1 (Putative inosine-5-monophosphate dehydrogenase related protein); AKU12579.1 (Protein stimulating phenylphosphate synthetase activity); AKU12799.1 (Nucleotidyltransferase); AKU12800.1 (DNA polymerase III, epsilon subunit); AKU12944.1 (Hypothetical protein); AKU13164.1 (Hypothetical protein); AKU13412.1 (Hypothetical protein); AKU14013.1 (Acetate permease); AKU14014.1 (Hypothetical protein); AKU14248.1 (Hypothetical protein)
CBS domain, and Sodium:solute symporter family: AKU10682.1 (Hypothetical protein); AKU10683.1 (Acetate permease); AKU10938.1 (Hypothetical protein); AKU11100.1 (GCN5-related N-acetyltransferase); AKU11155.1 (Putative signal transduction protein); AKU11187.1 (Putative inosine-5-monophosphate dehydrogenase related protein); AKU11193.1 (CBS domain containing protein); AKU11235.1 (solute:Na+ symporter); AKU11867.1 (Putative inosine-5-monophosphate dehydrogenase related protein); AKU12579.1 (Protein stimulating phenylphosphate synthetase activity); AKU12799.1 (Nucleotidyltransferase); AKU12800.1 (DNA polymerase III, epsilon subunit); AKU12944.1 (Hypothetical protein); AKU13164.1 (Hypothetical protein); AKU13412.1 (Hypothetical protein); AKU14013.1 (Acetate permease); AKU14014.1 (Hypothetical protein)
CBS domain: AKU10938.1 (Hypothetical protein); AKU11155.1 (Putative signal transduction protein); AKU11193.1 (CBS domain containing protein); AKU11867.1 (Putative inosine-5-monophosphate dehydrogenase related protein); AKU12944.1 (Hypothetical protein)
Protein of unknown function, DUF485, and Sodium:solute symporter family: AKU10682.1 (Hypothetical protein); AKU10683.1 (Acetate permease); AKU12799.1 (Nucleotidyltransferase); AKU12800.1 (DNA polymerase III, epsilon subunit); AKU14013.1 (Acetate permease); AKU14014.1 (Hypothetical protein)
Mixed, incl. Bacterial protein of unknown function (Gcw_chp), and Sodium:solute symporter family: AKU10282.1 (BNR repeat-containing glycosyl hydrolase); AKU10283.1 (Putative signal peptide protein); AKU10309.1 (Hypothetical protein); AKU10314.1 (Sodium/solute symporter); AKU14248.1 (Hypothetical protein)
Mostly uncharacterized, incl. Elongator protein 3, MiaB family, Radical SAM, and Phosphate transporter family: dksA (dnaK suppressor protein); AKU10020.1 (Hypothetical protein); AKU10128.1 (Cobalamin synthesis protein/P47K family protein); AKU10213.1 (Hypothetical protein); AKU10214.1 (Hypothetical protein); AKU10219.1 (Hypothetical protein); AKU10600.1 (Hypothetical protein); AKU10599.1 (Hypothetical protein); AKU10601.1 (Thiol-disulfide isomerase-like protein); AKU10602.1 (Hypothetical protein); AKU10603.1 (Putative phosphate transporter); AKU10759.1 (Hypothetical protein); AKU10761.1 (16S ribosomal RNA methyltransferase RsmE); AKU10762.1 (Hypothetical protein); AKU11035.1 (Fe-S oxidoreductase); AKU11453.1 (Carbonic anhydrase / acetyltransferase); rlmJ (External DNA catabolism protein); AKU11455.1 (Hypothetical protein); AKU11456.1 (Phosphate permease); AKU11457.1 (Hypothetical protein); AKU11466.1 (Hypothetical protein); AKU11479.1 (Cobalamin synthesis protein/P47K family protein); AKU11480.1 (Hypothetical protein); AKU11481.1 (Carbon starvation protein); AKU11848.1 (2-phosphosulfolactate phosphatase); AKU11849.1 (Hypothetical protein); AKU11850.1 (Hypothetical protein); AKU11851.1 (Hypothetical protein); AKU12005.1 (Putative transcriptional activator); AKU12167.1 (Hypothetical protein); dksA-2 (DnaK suppressor protein); AKU12595.1 (Hypothetical protein); AKU12596.1 (Radical SAM protein); AKU12864.1 (Radical SAM domain protein); tilS (ATPase); AKU13653.1 (Hypothetical protein); AKU13654.1 (CBS domain-containing protein); AKU14204.1 (Integral membrane protein, TerC family); AKU14206.1 (Hypothetical protein); AKU14207.1 (Hypothetical protein); AKU14208.1 (Hypothetical protein)
Mixed, incl. Cobalamin binding, and Phosphate transporter family: dksA (dnaK suppressor protein); AKU10020.1 (Hypothetical protein); AKU10128.1 (Cobalamin synthesis protein/P47K family protein); AKU10213.1 (Hypothetical protein); AKU10214.1 (Hypothetical protein); AKU10219.1 (Hypothetical protein); AKU10600.1 (Hypothetical protein); AKU10599.1 (Hypothetical protein); AKU10601.1 (Thiol-disulfide isomerase-like protein); AKU10602.1 (Hypothetical protein); AKU10603.1 (Putative phosphate transporter); AKU10759.1 (Hypothetical protein); AKU10761.1 (16S ribosomal RNA methyltransferase RsmE); AKU10762.1 (Hypothetical protein); AKU11035.1 (Fe-S oxidoreductase); AKU11453.1 (Carbonic anhydrase / acetyltransferase); rlmJ (External DNA catabolism protein); AKU11455.1 (Hypothetical protein); AKU11456.1 (Phosphate permease); AKU11457.1 (Hypothetical protein); AKU11479.1 (Cobalamin synthesis protein/P47K family protein); AKU11480.1 (Hypothetical protein); AKU11481.1 (Carbon starvation protein); AKU12005.1 (Putative transcriptional activator); dksA-2 (DnaK suppressor protein); AKU12595.1 (Hypothetical protein); AKU12596.1 (Radical SAM protein); AKU12864.1 (Radical SAM domain protein)
Mixed, incl. Cobalamin binding, and Prokaryotic dksA/traR C4-type zinc finger: dksA (dnaK suppressor protein); AKU10020.1 (Hypothetical protein); AKU10128.1 (Cobalamin synthesis protein/P47K family protein); AKU10213.1 (Hypothetical protein); AKU10214.1 (Hypothetical protein); AKU10219.1 (Hypothetical protein); AKU10759.1 (Hypothetical protein); AKU10761.1 (16S ribosomal RNA methyltransferase RsmE); AKU10762.1 (Hypothetical protein); AKU11035.1 (Fe-S oxidoreductase); AKU11479.1 (Cobalamin synthesis protein/P47K family protein); AKU11480.1 (Hypothetical protein); AKU11481.1 (Carbon starvation protein); AKU12005.1 (Putative transcriptional activator); dksA-2 (DnaK suppressor protein); AKU12595.1 (Hypothetical protein); AKU12596.1 (Radical SAM protein); AKU12864.1 (Radical SAM domain protein)
Mixed, incl. B12 binding domain, and Polyphosphate kinase activity: AKU10213.1 (Hypothetical protein); AKU10214.1 (Hypothetical protein); AKU10219.1 (Hypothetical protein); AKU10759.1 (Hypothetical protein); AKU10761.1 (16S ribosomal RNA methyltransferase RsmE); AKU10762.1 (Hypothetical protein); AKU11035.1 (Fe-S oxidoreductase); AKU12005.1 (Putative transcriptional activator); AKU12595.1 (Hypothetical protein); AKU12596.1 (Radical SAM protein); AKU12864.1 (Radical SAM domain protein)
